A KEGG organism pathway
Organism: Corynebacterium amycolatum (Prokaryotes > Bacteria > Actinomycetota > Corynebacterium)
Derived from the reference map by orthology, which does not show that the pathway is active here.

## Reactions
  Dolichyl phosphate D-mannose + [Protein]-L-serine => (Man)1 (Ser/Thr)1. Dolichyl phosphate D-mannose + [Protein]-L-serine <=> Dolichyl phosphate + G13027 (R07620, EC 2.4.1.109). Catalysed by dolichyl-phosphate-mannose-protein mannosyltransferase: I6I65_05175.

This pathway is Mannose type O-glycan biosynthesis - Corynebacterium amycolatum.
KEGG pathway camc00515
Class: Metabolism > Glycan biosynthesis and metabolism

Biosynthesis of mammalian O-mannosyl glycans is initiated by the transfer of mannose from mannose-P-Dol to serine or threonine residue, followed by extensions with N-acetylglucosamine (GlcNAc) and galactose (Gal) to generate core M1, M2 and M3 glycans. Core M1 and M2 glycans can then be further attached by fucose residues, sialic acid terminals and sulfatded glucuroinc acid terminals. Core M3 glycan is involved in the synthesis of alpha-dystroglycan, a heavily glycosylated protein found in muscle and brain tissues. Core M3 glycan contains a tandem repeat of ribitol 5-phosphate (Rbo5P) and -alpha3-GlcA-beta3-Xyl- repeating structures. Defects of genes encoding core glycans and modified core M3 glycans are associated with various congenital diseases, such as muscular dystrophies caused by reduced O-mannosylation of alpha-dystroglycan in skeletal muscles.
